Pathway: Valine, leucine and isoleucine degradation - Drosophila ananassae
KEGG pathway dan00280
Organism: Drosophila ananassae (Eukaryotes > Animals > Insects > Diptera)
Derived from the reference map by orthology, which does not show that the pathway is active here.
Class: Metabolism > Amino acid metabolism

Leucine degradation, leucine => acetoacetate + acetyl-CoA (module M00036, complete in this genome)
(1) L-Leucine <=> 4-Methyl-2-oxopentanoate. L-Leucine + 2-Oxoglutarate <=> 4-Methyl-2-oxopentanoate + L-Glutamate (R01090, EC 2.6.1.42). Catalysed by branched-chain amino acid aminotransferase: Bcat (6502169).
(2) 4-Methyl-2-oxopentanoate + Enzyme N6-(lipoyl)lysine => [Dihydrolipoyllysine-residue (2-methylpropanoyl)transferase] S-(3-methylbutanoyl)dihydrolipoyllysine. 4-Methyl-2-oxopentanoate + Thiamin diphosphate <=> 3-Methyl-1-hydroxybutyl-ThPP + CO2 (R07601, EC 1.2.4.4). Catalysed by 2-oxoisovalerate dehydrogenase E1 component subunit alpha: BckdhA (6501250); 2-oxoisovalerate dehydrogenase E1 component subunit beta: BckdhB (6498492). Then: 3-Methyl-1-hydroxybutyl-ThPP + Enzyme N6-(lipoyl)lysine <=> [Dihydrolipoyllysine-residue (2-methylpropanoyl)transferase] S-(3-methylbutanoyl)dihydrolipoyllysine + Thiamin diphosphate (R07602, EC 1.2.4.4). Catalysed by 2-oxoisovalerate dehydrogenase E1 component subunit alpha: BckdhA; 2-oxoisovalerate dehydrogenase E1 component subunit beta: BckdhB.
(3) [Dihydrolipoyllysine-residue (2-methylpropanoyl)transferase] S-(3-methylbutanoyl)dihydrolipoyllysine => 3-Methylbutanoyl-CoA + Enzyme N6-(dihydrolipoyl)lysine. 3-Methylbutanoyl-CoA + Enzyme N6-(dihydrolipoyl)lysine <=> CoA + [Dihydrolipoyllysine-residue (2-methylpropanoyl)transferase] S-(3-methylbutanoyl)dihydrolipoyllysine (R04097, EC 2.3.1.168). Catalysed by 2-oxoisovalerate dehydrogenase E2 component (dihydrolipoyl transacylase): Dbct (6503905).
(4) Enzyme N6-(dihydrolipoyl)lysine => Enzyme N6-(lipoyl)lysine. Enzyme N6-(dihydrolipoyl)lysine + NAD+ <=> Enzyme N6-(lipoyl)lysine + NADH + H+ (R07618, EC 1.8.1.4). Catalysed by dihydrolipoyl dehydrogenase: 6507206.
(5) From the product of step 3: 3-Methylbutanoyl-CoA => 3-Methylcrotonyl-CoA. 3-Methylbutanoyl-CoA + FAD <=> 3-Methylcrotonyl-CoA + FADH2 (R04095, EC 1.3.8.4, 1.3.8.7). Catalysed by acyl-CoA dehydrogenase: Mcad (6493524); isovaleryl-CoA dehydrogenase: 6493032.
(6) 3-Methylcrotonyl-CoA => 3-Methylglutaconyl-CoA. ATP + 3-Methylcrotonyl-CoA + HCO3- <=> ADP + Orthophosphate + 3-Methylglutaconyl-CoA (R04138, EC 6.4.1.4). Catalysed by 3-methylcrotonyl-CoA carboxylase alpha subunit: Mccc1 (6505889); 3-methylcrotonyl-CoA carboxylase beta subunit: Mccc2 (6493935).
(7) 3-Methylglutaconyl-CoA <=> (S)-3-Hydroxy-3-methylglutaryl-CoA. (S)-3-Hydroxy-3-methylglutaryl-CoA <=> 3-Methylglutaconyl-CoA + H2O (R02085, EC 4.2.1.18). Catalysed by methylglutaconyl-CoA hydratase: 6494329.
(8) (S)-3-Hydroxy-3-methylglutaryl-CoA => Acetoacetate. (S)-3-Hydroxy-3-methylglutaryl-CoA <=> Acetyl-CoA + Acetoacetate (R01360, EC 4.1.3.4). Catalysed by hydroxymethylglutaryl-CoA lyase: 6498246.

Further reactions
- 3-Methyl-2-oxobutanoic acid + Thiamin diphosphate => 2-Methyl-1-hydroxypropyl-ThPP. 3-Methyl-2-oxobutanoic acid + Thiamin diphosphate <=> 2-Methyl-1-hydroxypropyl-ThPP + CO2 (R07599, EC 1.2.4.4). Catalysed by 2-oxoisovalerate dehydrogenase E1 component subunit alpha: BckdhA; 2-oxoisovalerate dehydrogenase E1 component subunit beta: BckdhB.
- 2-Methyl-1-hydroxypropyl-ThPP + Enzyme N6-(lipoyl)lysine <=> [Dihydrolipoyllysine-residue (2-methylpropanoyl)transferase] S-(2-methylpropanoyl)dihydrolipoyllysine + Thiamin diphosphate (R07600, EC 1.2.4.4). Catalysed by 2-oxoisovalerate dehydrogenase E1 component subunit alpha: BckdhA; 2-oxoisovalerate dehydrogenase E1 component subunit beta: BckdhB.
- (S)-3-Methyl-2-oxopentanoic acid + Thiamin diphosphate => 2-Methyl-1-hydroxybutyl-ThPP. (S)-3-Methyl-2-oxopentanoic acid + Thiamin diphosphate <=> 2-Methyl-1-hydroxybutyl-ThPP + CO2 (R07603, EC 1.2.4.4). Catalysed by 2-oxoisovalerate dehydrogenase E1 component subunit alpha: BckdhA; 2-oxoisovalerate dehydrogenase E1 component subunit beta: BckdhB.
- Enzyme N6-(lipoyl)lysine + 2-Methyl-1-hydroxybutyl-ThPP => [Dihydrolipoyllysine-residue (2-methylpropanoyl)transferase] S-(2-methylbutanoyl)dihydrolipoyllysine + Thiamin diphosphate. 2-Methyl-1-hydroxybutyl-ThPP + Enzyme N6-(lipoyl)lysine <=> [Dihydrolipoyllysine-residue (2-methylpropanoyl)transferase] S-(2-methylbutanoyl)dihydrolipoyllysine + Thiamin diphosphate (R07604, EC 1.2.4.4). Catalysed by 2-oxoisovalerate dehydrogenase E1 component subunit alpha: BckdhA; 2-oxoisovalerate dehydrogenase E1 component subunit beta: BckdhB.
- [Dihydrolipoyllysine-residue (2-methylpropanoyl)transferase] S-(2-methylbutanoyl)dihydrolipoyllysine => (S)-2-Methylbutanoyl-CoA + Enzyme N6-(dihydrolipoyl)lysine. (S)-2-Methylbutanoyl-CoA + Enzyme N6-(dihydrolipoyl)lysine <=> CoA + [Dihydrolipoyllysine-residue (2-methylpropanoyl)transferase] S-(2-methylbutanoyl)dihydrolipoyllysine (R03174, EC 2.3.1.168). Catalysed by 2-oxoisovalerate dehydrogenase E2 component (dihydrolipoyl transacylase): Dbct.
- (S)-2-Methylbutanoyl-CoA => 2-Methylbut-2-enoyl-CoA. (S)-2-Methylbutanoyl-CoA + Acceptor <=> 2-Methylbut-2-enoyl-CoA + Reduced acceptor (R03172, EC 1.3.8.1, 1.3.8.5, 1.3.8.7). Catalysed by butyryl-CoA dehydrogenase: Arc42 (6500407), 6500522; acyl-CoA dehydrogenase: Mcad; short-chain 2-methylacyl-CoA dehydrogenase: 6493668.
- 2-Methylbut-2-enoyl-CoA => (2S,3S)-3-Hydroxy-2-methylbutanoyl-CoA. (2S,3S)-3-Hydroxy-2-methylbutanoyl-CoA <=> 2-Methylbut-2-enoyl-CoA + H2O (R04204, EC 4.2.1.17). Catalysed by enoyl-CoA hydratase: Echs1 (6494025); enoyl-CoA hydratase / long-chain 3-hydroxyacyl-CoA dehydrogenase: Mtpalpha (6504621).
- (2S,3S)-3-Hydroxy-2-methylbutanoyl-CoA <=> 2-Methylacetoacetyl-CoA. (2S,3S)-3-Hydroxy-2-methylbutanoyl-CoA + NAD+ <=> 2-Methylacetoacetyl-CoA + NADH + H+ (R04203, EC 1.1.1.178, 1.1.1.35). Catalysed by 3-hydroxyacyl-CoA dehydrogenase / 3-hydroxy-2-methylbutyryl-CoA dehydrogenase: scu (6502128).
- 2-Methylacetoacetyl-CoA => Propanoyl-CoA + Acetyl-CoA. Propanoyl-CoA + Acetyl-CoA <=> CoA + 2-Methylacetoacetyl-CoA (R00927, EC 2.3.1.16). Catalysed by acetyl-CoA acyltransferase 2: yip2 (6498529); acetyl-CoA acyltransferase: Mtpbeta (6494918).
- Acetyl-CoA <=> Acetoacetyl-CoA. 2 Acetyl-CoA <=> CoA + Acetoacetyl-CoA (R00238, EC 2.3.1.16, 2.3.1.9). Catalysed by acetyl-CoA C-acetyltransferase: Acat1 (6503926), Acat2 (6507083); acetyl-CoA acyltransferase 2: yip2; acetyl-CoA acyltransferase: Mtpbeta.
- Acetyl-CoA + Acetoacetyl-CoA => (S)-3-Hydroxy-3-methylglutaryl-CoA. (S)-3-Hydroxy-3-methylglutaryl-CoA + CoA <=> Acetyl-CoA + H2O + Acetoacetyl-CoA (R01978, EC 2.3.3.10). Catalysed by hydroxymethylglutaryl-CoA synthase: 6496431.
- [Dihydrolipoyllysine-residue (2-methylpropanoyl)transferase] S-(2-methylpropanoyl)dihydrolipoyllysine => 2-Methylpropanoyl-CoA + Enzyme N6-(dihydrolipoyl)lysine. 2-Methylpropanoyl-CoA + Enzyme N6-(dihydrolipoyl)lysine <=> CoA + [Dihydrolipoyllysine-residue (2-methylpropanoyl)transferase] S-(2-methylpropanoyl)dihydrolipoyllysine (R02662, EC 2.3.1.168). Catalysed by 2-oxoisovalerate dehydrogenase E2 component (dihydrolipoyl transacylase): Dbct.
- 2-Methylpropanoyl-CoA => 2-Methylprop-2-enoyl-CoA. 2-Methylpropanoyl-CoA + Acceptor <=> 2-Methylprop-2-enoyl-CoA + Reduced acceptor (R02661, EC 1.3.8.1, 1.3.8.5, 1.3.8.7). Catalysed by butyryl-CoA dehydrogenase: Arc42, 6500522; acyl-CoA dehydrogenase: Mcad; short-chain 2-methylacyl-CoA dehydrogenase: 6493668.
- 2-Methylprop-2-enoyl-CoA => (S)-3-Hydroxyisobutyryl-CoA. 2-Methylprop-2-enoyl-CoA + H2O <=> (S)-3-Hydroxyisobutyryl-CoA (R04224, EC 4.2.1.17). Catalysed by enoyl-CoA hydratase: Echs1; enoyl-CoA hydratase / long-chain 3-hydroxyacyl-CoA dehydrogenase: Mtpalpha.
- (S)-3-Hydroxyisobutyryl-CoA => (S)-3-Hydroxyisobutyrate. (S)-3-Hydroxyisobutyryl-CoA + H2O <=> CoA + (S)-3-Hydroxyisobutyrate (R05064, EC 3.1.2.4). Catalysed by 3-hydroxyisobutyryl-CoA hydrolase: Hibch (6505648).
- (S)-Methylmalonate semialdehyde => Methylmalonate. (S)-Methylmalonate semialdehyde + NAD+ + H2O <=> Methylmalonate + NADH + H+ (R03869, EC 1.2.1.3). Catalysed by aldehyde dehydrogenase (NAD+): Aldh (6505382), 6505615; aldehyde dehydrogenase family 7 member A1: Aldh7A1 (6493640).
- Methylmalonate => (R)-Methylmalonyl-CoA. Methylmalonate + CoA + ATP <=> (R)-Methylmalonyl-CoA + AMP + Diphosphate (R03383, EC 6.2.1.-). Catalysed by malonyl-CoA/methylmalonyl-CoA synthetase: Acsf3 (6503827).
- 3-Methylcrotonyl-CoA <=> 3-Hydroxyisovaleryl-CoA. 3-Hydroxyisovaleryl-CoA <=> 3-Methylcrotonyl-CoA + H2O (R04137, EC 4.2.1.17). Catalysed by enoyl-CoA hydratase: Echs1; enoyl-CoA hydratase / long-chain 3-hydroxyacyl-CoA dehydrogenase: Mtpalpha.
- Acetoacetate <=> Acetoacetyl-CoA. Succinyl-CoA + Acetoacetate <=> Succinate + Acetoacetyl-CoA (R00410, EC 2.8.3.5). Catalysed by 3-oxoacid CoA-transferase: SCOT (6507479).
- L-Valine <=> 3-Methyl-2-oxobutanoic acid. L-Valine + 2-Oxoglutarate <=> 3-Methyl-2-oxobutanoic acid + L-Glutamate (R01214, EC 2.6.1.42). Catalysed by branched-chain amino acid aminotransferase: Bcat.
- (R)-3-Amino-2-methylpropanoate <=> 2-Methyl-3-oxopropanoate. (R)-3-Amino-2-methylpropanoate + Pyruvate <=> 2-Methyl-3-oxopropanoate + L-Alanine (R02050, EC 2.6.1.40). Catalysed by alanine-glyoxylate transaminase / (R)-3-amino-2-methylpropionate-pyruvate transaminase: 6506089.
- 2-Methyl-3-oxopropanoate => Propanoyl-CoA. 2-Methyl-3-oxopropanoate + CoA + NAD+ <=> Propanoyl-CoA + CO2 + NADH + H+ (R00922, EC 1.2.1.27). Catalysed by malonate-semialdehyde dehydrogenase (acetylating) / methylmalonate-semialdehyde dehydrogenase: 6503500.
- L-Isoleucine <=> (S)-3-Methyl-2-oxopentanoic acid. L-Isoleucine + 2-Oxoglutarate <=> (S)-3-Methyl-2-oxopentanoic acid + L-Glutamate (R02199, EC 2.6.1.42). Catalysed by branched-chain amino acid aminotransferase: Bcat.
- L-3-Aminoisobutanoate <=> (S)-Methylmalonate semialdehyde. L-3-Aminoisobutanoate + 2-Oxoglutarate <=> (S)-Methylmalonate semialdehyde + L-Glutamate (R04188, EC 2.6.1.22). Catalysed by 4-aminobutyrate aminotransferase / (S)-3-amino-2-methylpropionate transaminase: 6493698.

Modules complete in this genome
- Leucine degradation, leucine => acetoacetate + acetyl-CoA (M00036)
